7-cyano-7-deazaguanine biosynthesis in Leucothrix arctica

Class: Purine metabolism. Proteins placed by automatic annotation (unreviewed entries).

Member: 6-carboxytetrahydropterin synthase (EC 4.1.2.50). Genes: queD (DKT75_12775, A0A317C9D2)
  7,8-dihydroneopterin 3'-triphosphate + H2O = 6-carboxy-5,6,7,8-tetrahydropterin + triphosphate + acetaldehyde + 2 H(+) [RHEA:27966]
Member: 7-carboxy-7-deazaguanine synthase (EC 4.3.99.3). Genes: queE (DKT75_12770, A0A317CCY2)
  6-carboxy-5,6,7,8-tetrahydropterin + H(+) = 7-carboxy-7-carbaguanine + NH4(+) [RHEA:27974]
Member: 7-cyano-7-deazaguanine synthase (EC 6.3.4.20). Genes: queC (DKT75_12780, A0A317C948)
  7-carboxy-7-carbaguanine + NH4(+) + 2 ATP = 7-cyano-7-carbaguanine + 2 AMP + 2 diphosphate + 2 H(+) [RHEA:27982]
